Organism: Crucibulum laeve. Proteins placed by automatic annotation (unreviewed entries).

Sub-pathway: D-glyceraldehyde 3-phosphate and acetaldehyde from 2-deoxy-alpha-D-ribose 1-phosphate
Step 2 of 2: deoxyribose-phosphate aldolase (EC 4.1.2.4). Genes: BDQ12DRAFT_685377 (A0A5C3M028)
  2-deoxy-D-ribose 5-phosphate = D-glyceraldehyde 3-phosphate + acetaldehyde [RHEA:12821]

Pathway: 2-deoxy-D-ribose 1-phosphate degradation (carbohydrate degradation) in Crucibulum laeve.
